Organism: Prunus persica
Source: PpersicaCyc enzyme list, placed on PMN pathways by enzyme name (computationally predicted pathway/genome database)

Reaction steps:
1. D-glucopyranose + ATP => D-glucopyranose 6-phosphate + ADP + H+ (EC 2.7.1.1, 2.7.1.2)
   enzyme: hexokinase, encoded by Prupe.6G212100, Prupe.1G100000, Prupe.4G256200, Prupe.7G218800, Prupe.1G366000, Prupe.3G057800
2. α-D-glucose 6-phosphate <=> β-D-fructofuranose 6-phosphate (EC 5.3.1.9)
   enzyme: glucose-6-phosphate isomerase, encoded by Prupe.1G380500, Prupe.1G528400, Prupe.3G300000
3. L-glutamine + β-D-fructofuranose 6-phosphate <=> L-glutamate + D-glucosamine 6-phosphate (EC 2.6.1.16)
   no enzyme is linked to this step in the database
4. D-glucosamine 6-phosphate + acetyl-CoA => N-acetyl-D-glucosamine 6-phosphate + H+ + coenzyme A (EC 2.3.1.4)
   enzyme: glucosamine-6-phosphate acetyltransferase, encoded by Prupe.7G110200
5. N-acetyl-D-glucosamine 6-phosphate => N-acetyl-α-D-glucosamine 1-phosphate (EC 5.4.2.3)
   enzyme: phosphoacetylglucosamine mutase, encoded by Prupe.5G046300
6. UTP + N-acetyl-α-D-glucosamine 1-phosphate + H+ => UDP-N-acetyl-α-D-glucosamine + diphosphate (EC 2.7.7.23)
   enzyme: N-acetylglucosamine-1-phosphate uridyltransferase, encoded by Prupe.4G115400

Genes (12): Prupe.6G212100, Prupe.1G100000, Prupe.4G256200, Prupe.7G218800, Prupe.1G366000, Prupe.3G057800, Prupe.1G380500, Prupe.1G528400, Prupe.3G300000, Prupe.7G110200, Prupe.5G046300, Prupe.4G115400

Pathway name: UDP-N-acetyl-D-glucosamine biosynthesis II

Identifier: UDPNACETYLGALSYN-PWY
Synonyms: UDP-N-acetylgalactosamine biosynthesis; hexosamine biosynthetic pathway
Pathway class: UDP-N-acetyl-D-glucosamine Biosynthesis
Evidence in the reference record: computational

Summary (from the reference record of this pathway):
General Information: UDP-N-acetyl-α-D-glucosamine (UDP-GlcNAc) plays an important role in protein and lipid glycosylation in eukaryotes. The glycans on cell surface glycoproteins are instrumental for cell-cell or cell-matrix interactions, although their exact function is poorly understood [PMID 8278542]. Asn (N)-linked glycans (N-glycans) are components of most membrane-associated and secreted proteins in eukaryotic cells. N-glycans are assembled by the initial step of the transfer of a synthesized dolichol-linked oligosaccharide precursor en bloc to a nascent polypeptide chain in the endoplasmic reticulum (see dolichyl-diphosphooligosaccharide biosynthesis) [PMID 17138701]. UDP-GlcNAc also involves the generation of glycosylphosphatidylinositol linkers for anchoring a variety of cell surface molecules to the plasma membrane. Glycosylphosphatidylinositol assembly initiates with the transfer of GlcNAc from UDP-GlcNAc to an L-1-phosphatidyl-inositol (see reaction an L-1-phosphatidyl-inositol + UDP-N-acetyl-α-D-glucosamine = a 6-(N-acetyl-α-D-glucosaminyl)-1-phosphatidyl-1D-myo-inositol + UDP + H+) [PMID 15772281], which is catalyzed by O-linked N-acetylglucosamine transferases (OGTs). OGT activity is required during gametogenesis and embryogenesis [PMID 12136030]. Generation of UDP-GlcNAc is possible by both de novo synthesis (this pathway) and salvage pathways, and the respective enzymes have been identified. In Arabidopsis, enzymes have been predicted to catalyze all the steps of this pathway, but their catalytic activities remain to be ascertained.
